One subsystem of EMBL GEMs Marinomonas aquimarina CECT 5080, a genome-scale metabolic model of Marinomonas aquimarina CECT 5080: 16 reactions and 7 genes.
The model file names no subsystems; reactions are grouped by the subsystem or pathway that their identifiers have in BiGG, VMH, KEGG or MetaCyc, so a group may be only a fragment of its pathway.

1. Lysine oxygenase, EC 1.13.12.2
   L-Lysine + O2 => CO2 + H+ + H2O + 5-Aminopentanamide  (cytosol)

2. APENTAMAH, EC 3.5.1.30
   H2O + 5-Aminopentanamide => 5-Aminopentanoate + Ammonia  (cytosol)
   Genes: WP_067204557.1

3. 5-aminopentanoate:2-oxoglutarate aminotransferase, EC 2.6.1.48
   2-Oxoglutarate + 5-Aminopentanoate <=> L-Glutamate + 5-Oxopentanoate  (cytosol)
   Genes: WP_067205647.1

4. 2 aminoadipate transaminase, EC 2.6.1.39
   L-Glutamate + 2 Oxoadipate <=> 2-Oxoglutarate + L 2 Aminoadipate  (cytosol)

5. Glutarate-semialdehyde:NAD+ oxidoreductase, EC 1.2.1.20
   H2O + Nicotinamide adenine dinucleotide + 5-Oxopentanoate => 2 H+ + Nicotinamide adenine dinucleotide - reduced + Glutarate  (cytosol)
   Genes: WP_067205643.1 or WP_067211582.1

6. Glutaryl-CoA synthetase, EC 6.2.1.6
   ATP + Coenzyme A + Glutarate => ADP + Phosphate + Glutaryl-CoA  (cytosol)
   Genes: WP_067210799.1

7. Glutaryl-CoA dehydrogenase (citosol), EC 1.3.99.7
   Flavin adenine dinucleotide oxidized + H+ + Glutaryl-CoA => Crotonoyl-CoA + CO2 + Flavin adenine dinucleotide reduced  (cytosol)

8. Lysine racemase, EC 5.1.1.9
   L-Lysine <=> D-Lysine  (cytosol)

9. D Lysinepyruvate aminotransferase
   Pyruvate + D-Lysine <=> D-Alanine + 6-Amino-2-oxohexanoate  (cytosol)

10. PPD2CSPp spontaneous cyclization reaction
   6-Amino-2-oxohexanoate <=> H2O + Delta1-Piperideine-2-carboxylate  (cytosol)

11. L PipecolateNADP 2 oxidoreductase, EC 1.5.1.21
   H+ + Nicotinamide adenine dinucleotide phosphate - reduced + Delta1-Piperideine-2-carboxylate => Nicotinamide adenine dinucleotide phosphate + L-Pipecolate  (cytosol)

12. L Pipecolateoxygen 1 6 oxidoreductase, EC 1.5.3.7
   O2 + L-Pipecolate => H+ + Hydrogen peroxide + 2,3,4,5-Tetrahydropyridine-2-carboxylate  (cytosol)

13. AAPSAS, EC 1.2.1.31, 1.4.1.18
   H+ + H2O + 2,3,4,5-Tetrahydropyridine-2-carboxylate <=> L 2 Aminoadipate 6 semialdehyde  (cytosol)

14. L-aminoadipate-semialdehyde dehydrogenase (NADH), EC 1.2.1.31
   H2O + Nicotinamide adenine dinucleotide + L 2 Aminoadipate 6 semialdehyde => 2 H+ + Nicotinamide adenine dinucleotide - reduced + L 2 Aminoadipate  (cytosol)

15. 2 Oxoadipatelipoamde 2 oxidoreductase decarboxylating and acceptor succinylating, EC 1.2.4.2
   H+ + 2 Oxoadipate + Lipoamide => CO2 + S-Glutaryldihydrolipoamide  (cytosol)
   Genes: WP_067210809.1

16. Glutaryl CoAdihydrolipoamide S succinyltransferase, EC 2.3.1.61
   Coenzyme A + S-Glutaryldihydrolipoamide => Dihydrolipoamide + Glutaryl-CoA  (cytosol)
   Genes: WP_067332974.1

Genes: WP_067204557.1, WP_067205647.1, WP_067210799.1, WP_067332974.1, WP_067210809.1, WP_067205643.1, WP_067211582.1

Subsystem: Lysine metabolism